Clusters of the STRING functional association network
Organism: Acinetobacter calcoaceticus
Each line gives the genes, then the name.

AQZ80973.1, AQZ80974.1, AQZ83721.1, AQZ82423.1, cspG_2 -> Mixed, incl. Photoreceptor activity, and MacB, ATP-binding domain
AQZ82222.1, AQZ82223.1, AQZ82224.1, AQZ82225.1, AQZ83827.1 -> Mixed, incl. RDD family, and Universal stress protein A family
AQZ80975.1, AQZ81014.1, AQZ81015.1, AQZ81016.1, AQZ83728.1, AQZ81028.1, rsmI, AQZ81030.1, AQZ81031.1, AQZ81032.1, AQZ82570.1, AQZ82572.1, AQZ82573.1, AQZ82960.1, AQZ83884.1, AQZ82961.1, AQZ82962.1, AQZ82963.1, AQZ82964.1 -> Mixed, incl. Regulation of hydrolase activity, and BON domain
AQZ81028.1, rsmI, AQZ81030.1, AQZ81031.1, AQZ81032.1, AQZ82570.1, AQZ82572.1, AQZ82573.1, AQZ82960.1, AQZ83884.1, AQZ82961.1, AQZ82962.1, AQZ82963.1, AQZ82964.1 -> Mixed, incl. Regulation of hydrolase activity, and BON domain
AQZ82572.1, AQZ83884.1, AQZ82961.1, AQZ82962.1, AQZ82963.1, AQZ82964.1 -> Mixed, incl. AmpG-like permease/Acetyl-coenzyme A transporter 1, and Patatin-like phospholipase
AQZ81028.1, rsmI, AQZ81030.1, AQZ81031.1, AQZ81032.1 -> Mixed, incl. BON domain, and rRNA 2-O-methylation
AQZ80975.1, AQZ81014.1, AQZ81015.1, AQZ81016.1, AQZ83728.1 -> Mixed, incl. Rhomboid family, and Cyclo-ligase activity
AQZ80364.1, AQZ80463.1, AQZ80480.1, AQZ80637.1, AQZ80826.1, AQZ80962.1, dsdA, AQZ81989.1, AQZ82030.1, AQZ83807.1, tynA, gloB, AQZ82430.1, AQZ82571.1, AQZ82851.1, AQZ82970.1, AQZ82971.1, AQZ82972.1, AQZ82973.1, AQZ82974.1, AQZ82975.1, AQZ82976.1, AQZ82977.1, AQZ82978.1, AQZ82979.1 -> Mixed, incl. Glyoxylate and dicarboxylate metabolism, and Methylglyoxal metabolic process
AQZ80364.1, AQZ80463.1, AQZ80480.1, AQZ80637.1, AQZ80826.1, AQZ80962.1, dsdA, AQZ81989.1, AQZ82030.1, AQZ83807.1, tynA, gloB, AQZ82430.1, AQZ82571.1, AQZ82851.1, AQZ82977.1 -> Mixed, incl. Glyoxylate and dicarboxylate metabolism, and Methylglyoxal metabolic process
AQZ80463.1, AQZ80962.1, dsdA, gloB, AQZ82571.1, AQZ82977.1 -> Mixed, incl. Methylglyoxal metabolic process, and DJ-1/PfpI
AQZ80364.1, AQZ80480.1, AQZ80637.1, AQZ80826.1, AQZ81989.1, AQZ82430.1, AQZ82851.1 -> Mixed, incl. Phosphoglycolate phosphatase-like, domain 2, and Xylose isomerase-like superfamily
AQZ82970.1, AQZ82971.1, AQZ82972.1, AQZ82973.1, AQZ82974.1, AQZ82975.1, AQZ82976.1 -> Mostly uncharacterized, incl. SMI1 / KNR4 family
AQZ80232.1, AQZ80233.1, AQZ80234.1, AQZ83660.1, fadA, fadB, AQZ80458.1, AQZ80639.1, AQZ80719.1, AQZ80932.1, fadH, AQZ81224.1, AQZ81225.1, AQZ81226.1, AQZ81227.1, AQZ81228.1, AQZ81229.1, AQZ81230.1, AQZ81231.1, AQZ81232.1, AQZ81233.1, AQZ81234.1, AQZ81235.1, AQZ81236.1, AQZ81237.1, AQZ81238.1, AQZ81298.1, AQZ81375.1, AQZ81378.1, AQZ81382.1, AQZ81384.1, AQZ81385.1, AQZ81393.1, AQZ81397.1, AQZ81398.1, AQZ81399.1, AQZ81400.1, AQZ81401.1, AQZ81720.1, AQZ81721.1, AQZ81793.1, AQZ81795.1, AQZ81796.1, AQZ82027.1, AQZ82062.1, fadI, AQZ82464.1, AQZ82518.1, AQZ82798.1, etfA, etfB, AQZ83051.1, AQZ83058.1, AQZ83059.1, AQZ83164.1 -> Lipid oxidation, and Phenylacetate catabolic process
AQZ80232.1, AQZ80233.1, AQZ80234.1, AQZ83660.1, fadA, fadB, AQZ80458.1, AQZ80639.1, AQZ80719.1, AQZ80932.1, fadH, AQZ81298.1, AQZ81375.1, AQZ81378.1, AQZ81382.1, AQZ81384.1, AQZ81385.1, AQZ81393.1, AQZ81397.1, AQZ81398.1, AQZ81399.1, AQZ81400.1, AQZ81401.1, AQZ81720.1, AQZ81721.1, AQZ81793.1, AQZ81795.1, AQZ81796.1, AQZ82027.1, AQZ82062.1, fadI, AQZ82464.1, AQZ82518.1, AQZ82798.1, etfA, etfB, AQZ83051.1, AQZ83058.1, AQZ83059.1, AQZ83164.1 -> Lipid oxidation, and Isoprenoid catabolic process
AQZ80232.1, AQZ80233.1, AQZ80234.1, AQZ83660.1, fadA, fadB, AQZ80639.1, AQZ80719.1, AQZ80932.1, AQZ81298.1, AQZ81375.1, AQZ81378.1, AQZ81382.1, AQZ81384.1, AQZ81385.1, AQZ81397.1, AQZ81398.1, AQZ81399.1, AQZ81400.1, AQZ81401.1, AQZ81720.1, AQZ81721.1, AQZ81793.1, AQZ81795.1, AQZ81796.1, AQZ82027.1, AQZ82062.1, fadI, AQZ82464.1, AQZ82518.1, AQZ82798.1, AQZ83051.1, AQZ83058.1, AQZ83059.1, AQZ83164.1 -> Valine, leucine and isoleucine degradation, and Acyl-CoA dehydrogenase/oxidase C-terminal
AQZ80232.1, AQZ80233.1, fadA, fadB, AQZ80719.1, AQZ80932.1, AQZ81375.1, AQZ81384.1, AQZ81385.1, AQZ81397.1, AQZ81398.1, AQZ81399.1, AQZ81400.1, AQZ81401.1, AQZ81793.1, AQZ81795.1, AQZ81796.1, AQZ82027.1, AQZ82062.1, fadI, AQZ82464.1, AQZ82518.1, AQZ83051.1, AQZ83058.1, AQZ83059.1 -> Valine, leucine and isoleucine degradation
AQZ80232.1, AQZ80233.1, fadA, fadB, AQZ80719.1, AQZ81793.1, AQZ81795.1, AQZ81796.1, AQZ82027.1, AQZ82062.1, fadI, AQZ82464.1, AQZ82518.1, AQZ83051.1, AQZ83058.1, AQZ83059.1 -> Thiolase, and Limonene and pinene degradation
pth, ychF, prmB, prmC, prfA -> Methyltransferase HemK-like, and RF-1 domain
fadA, fadB, AQZ81793.1, AQZ81795.1, AQZ81796.1, AQZ82027.1, fadI, AQZ82518.1, AQZ83051.1, AQZ83058.1, AQZ83059.1 -> Thiolase, and 3-hydroxyacyl-CoA dehydrogenase activity
fadA, fadB, AQZ82518.1, AQZ83058.1, AQZ83059.1 -> 3-hydroxyacyl-CoA dehydrogenase activity, and Thiolase, conserved site
AQZ81397.1, AQZ81398.1, AQZ81399.1, AQZ81400.1, AQZ81401.1 -> Isoprenoid catabolic process
AQZ80234.1, AQZ80639.1, AQZ81298.1, AQZ81378.1, AQZ81382.1, AQZ82798.1 -> Enoyl-CoA hydratase/isomerase, and 3-hydroxyacyl-CoA dehydrogenase, C-terminal
AQZ80458.1, fadH, AQZ81393.1, etfA, etfB -> Electron transfer flavoprotein domain, and Organelle inner membrane
AQZ81224.1, AQZ81225.1, AQZ81226.1, AQZ81227.1, AQZ81228.1, AQZ81229.1, AQZ81230.1, AQZ81231.1, AQZ81232.1, AQZ81233.1, AQZ81234.1, AQZ81237.1 -> Phenylacetate catabolic process, and Microbody
AQZ81225.1, AQZ81226.1, AQZ81227.1, AQZ81228.1, AQZ81229.1 -> Phenylacetate catabolic process
AQZ83156.1, AQZ83157.1, AQZ83158.1, AQZ83159.1, AQZ83160.1, AQZ83161.1 -> Isoprenoid catabolic process, and Geraniol degradation
AQZ80397.1, AQZ81964.1, AQZ81965.1, AQZ81966.1, AQZ81967.1, AQZ81968.1, AQZ81969.1, AQZ83801.1, AQZ81971.1, AQZ82044.1, AQZ82045.1, AQZ82046.1, AQZ82047.1, AQZ82048.1 -> Mixed, incl. Phosphotransferase enzyme family, and Acyl-CoA dehydrogenase, middle domain
AQZ81964.1, AQZ81965.1, AQZ81966.1, AQZ81967.1, AQZ81968.1, AQZ81969.1, AQZ83801.1 -> Mixed, incl. Short chain dehydrogenase, and N-terminal half of MaoC dehydratase
AQZ82044.1, AQZ82045.1, AQZ82046.1, AQZ82047.1, AQZ82048.1 -> Mixed, incl. HTH-type transcriptional regulator YidZ, PBP2 domain, and Aminoglycoside phosphotransferase
AQZ81076.1, AQZ81077.1, AQZ81078.1, AQZ83738.1, AQZ81079.1, AQZ81080.1, AQZ81082.1 -> Mixed, incl. Cellular response to organic substance, and Fatty acid ligase activity
rph, pnp, rne, AQZ81747.1, rhlB, rnr -> PNPase/RNase PH domain superfamily, and RNA phosphodiester bond hydrolysis, exonucleolytic
AQZ80308.1, AQZ80655.1, AQZ81263.1, AQZ81962.1, AQZ82003.1, AQZ82299.1 -> AMP-binding enzyme C-terminal domain, and Acid phosphatase activity
AQZ81394.1, AQZ82213.1, AQZ82214.1, AQZ82215.1, AQZ82310.1 -> Mixed, incl. MaoC like domain, and Thioesterase-like superfamily
AQZ83760.1, AQZ81402.1, AQZ81403.1, AQZ81404.1, AQZ81405.1 -> Mixed, incl. O-methyltransferase domain, and Fatty acid ligase activity
AQZ80288.1, AQZ80377.1, AQZ80440.1, AQZ80477.1, AQZ80731.1, AQZ80854.1, AQZ80855.1, AQZ80856.1, AQZ81095.1, AQZ81097.1, AQZ81104.1, AQZ81105.1, AQZ81106.1, BUM88_05740, AQZ81184.1, AQZ81193.1, AQZ81194.1, AQZ83778.1, AQZ81719.1, AQZ83791.1, AQZ81808.1, AQZ81983.1, AQZ81984.1, AQZ81985.1, AQZ81986.1, AQZ81987.1, AQZ81988.1, AQZ83812.1, AQZ82118.1, AQZ82323.1, AQZ82405.1, AQZ82407.1, AQZ82981.1, AQZ82982.1, AQZ82983.1, AQZ83075.1, AQZ83076.1, AQZ83231.1, AQZ83324.1, AQZ83396.1, AQZ83528.1, AQZ83529.1 -> Mixed, incl. Predicted metal-dependent hydrolase, and HTH-type transcriptional regulator AraC-type, N-terminal
AQZ80288.1, AQZ80377.1, AQZ80440.1, AQZ80477.1, AQZ80731.1, AQZ80854.1, AQZ80855.1, AQZ80856.1, AQZ81095.1, AQZ81097.1, AQZ81104.1, AQZ81105.1, AQZ81106.1, BUM88_05740, AQZ81184.1, AQZ81193.1, AQZ81194.1, AQZ83778.1, AQZ81719.1, AQZ81988.1, AQZ83812.1, AQZ82118.1, AQZ82323.1, AQZ82405.1, AQZ82407.1, AQZ82981.1, AQZ82982.1, AQZ82983.1, AQZ83075.1, AQZ83076.1, AQZ83231.1, AQZ83324.1, AQZ83396.1, AQZ83528.1, AQZ83529.1 -> Mixed, incl. Predicted metal-dependent hydrolase, and HTH-type transcriptional regulator AraC-type, N-terminal
AQZ80288.1, AQZ80377.1, AQZ80440.1, AQZ80477.1, AQZ80855.1, AQZ81095.1, AQZ81097.1, AQZ81104.1, AQZ81105.1, AQZ81106.1, BUM88_05740, AQZ81184.1, AQZ81193.1, AQZ81194.1, AQZ81719.1, AQZ83812.1, AQZ82118.1, AQZ82323.1, AQZ82405.1, AQZ82981.1, AQZ82982.1, AQZ83076.1, AQZ83231.1, AQZ83324.1, AQZ83528.1, AQZ83529.1 -> Mixed, incl. Predicted metal-dependent hydrolase, and Fatty acid desaturase
AQZ80288.1, AQZ80377.1, AQZ80440.1, AQZ80855.1, AQZ81095.1, AQZ81097.1, AQZ81104.1, AQZ81105.1, BUM88_05740, AQZ81184.1, AQZ81193.1, AQZ81194.1, AQZ81719.1, AQZ83812.1, AQZ82118.1, AQZ82323.1, AQZ83076.1, AQZ83231.1, AQZ83528.1, AQZ83529.1 -> Mixed, incl. Predicted metal-dependent hydrolase, and Alkane/xylene monooxygenase
AQZ80288.1, AQZ80377.1, AQZ80440.1, AQZ80855.1, AQZ81095.1, AQZ81104.1, AQZ81105.1, AQZ81193.1, AQZ81194.1, AQZ82118.1, AQZ82323.1, AQZ83076.1, AQZ83231.1, AQZ83528.1, AQZ83529.1 -> Mixed, incl. Predicted metal-dependent hydrolase, and Steroid metabolic process
AQZ80377.1, AQZ81095.1, AQZ81193.1, AQZ81194.1, AQZ82323.1, AQZ83231.1, AQZ83528.1, AQZ83529.1 -> Mixed, incl. Predicted metal-dependent hydrolase, and Epoxide hydrolase-like
